Transport in Erwinia oleae DAPP PG531
Subsystem of EMBL GEMs Erwinia oleae DAPP PG531, a genome-scale metabolic model of Erwinia oleae DAPP PG531. It holds 98 reactions and 138 genes.
The model file names no subsystems; reactions are grouped by the subsystem or pathway that their identifiers have in BiGG, VMH, KEGG or MetaCyc, so a group may be only a fragment of its pathway.

reaction | equation | compartment | EC | gene rule | PMID
2PGLYCt6: 2 Phosphoglycolate transport inout via proton symport | H+ [extracellular space] + 2-Phosphoglycolate [extracellular space] <-> 2-Phosphoglycolate [cytosol] + H+ [cytosol] | several | - | - | -
ACGApts: N-Acetyl-D-glucosamine transport via PEP:Pyr PTS | Phosphoenolpyruvate [cytosol] + N-Acetyl-D-glucosamine [extracellular space] -> N-Acetyl-D-glucosamine 6-phosphate [cytosol] + Pyruvate [cytosol] | several | - | (WP_034913363.1 and WP_034916267.1 and WP_034943940.1) or (WP_034916267.1 and WP_034916269.1 and WP_034943940.1 and WP_034944141.1) | -
ADNt2: Adenosine transport in via proton symport | Adenosine [extracellular space] + H+ [extracellular space] -> Adenosine [cytosol] + H+ [cytosol] | several | - | WP_034948156.1 | -
ALAabc: L-alanine transport via ABC system | ATP [cytosol] + H2O [cytosol] + L-Alanine [extracellular space] -> ADP [cytosol] + L-Alanine [cytosol] + H+ [cytosol] + Phosphate [cytosol] | several | - | WP_034917703.1 and WP_034917708.1 and WP_034945008.1 and WP_034945011.1 and WP_034945014.1 | -
ARBabc: L-arabinose transport via ABC system | ATP [cytosol] + H2O [cytosol] + L-Arabinose [extracellular space] -> ADP [cytosol] + L-Arabinose [cytosol] + H+ [cytosol] + Phosphate [cytosol] | several | 3.6.3.17 | WP_034944207.1 and WP_034944209.1 and WP_034944212.1 | -
ARBt2r: L-arabinose transport via proton symport | L-Arabinose [extracellular space] + H+ [extracellular space] <-> L-Arabinose [cytosol] + H+ [cytosol] | several | - | WP_034944932.1 | -
ASPt2r: L aspartate reversible transport via proton symport | L-Aspartate [extracellular space] + H+ [extracellular space] <-> L-Aspartate [cytosol] + H+ [cytosol] | several | - | WP_034945921.1 | -
CD2t4: Cadminum transport out via antiport | Cadmium [cytosol] + H+ [extracellular space] + Potassium [extracellular space] -> H+ [cytosol] + Potassium [cytosol] + Cadmium [extracellular space] | several | - | - | -
CHLabc: Choline transport via ABC system | ATP [cytosol] + H2O [cytosol] + Choline [extracellular space] -> ADP [cytosol] + Choline [cytosol] + H+ [cytosol] + Phosphate [cytosol] | several | - | WP_034913605.1 and WP_034944939.1 and WP_034944992.1 and WP_052118366.1 | -
CRNabc: L-carnitine transport via ABC system | ATP [cytosol] + H2O [cytosol] + L-Carnitine [extracellular space] -> ADP [cytosol] + L-Carnitine [cytosol] + H+ [cytosol] + Phosphate [cytosol] | several | - | - | -
Cut1: Copper export via ATPase | ATP [cytosol] + Cu2+ [cytosol] + H2O [cytosol] -> ADP [cytosol] + H+ [cytosol] + Phosphate [cytosol] + Cu2+ [extracellular space] | several | 3.6.3.4 | WP_034944848.1 | -
CYTDt2: Cytidine transport in via proton symport | Cytidine [extracellular space] + H+ [extracellular space] -> Cytidine [cytosol] + H+ [cytosol] | several | - | WP_034948156.1 | -
DACTt3: Diacetyl transport out via proton antiport | H+ [extracellular space] + Diacetyl [cytosol] -> H+ [cytosol] + Diacetyl [extracellular space] | several | - | - | -
DALAt2r: D-alanine transport via proton symport | D-Alanine [extracellular space] + H+ [extracellular space] <-> D-Alanine [cytosol] + H+ [cytosol] | several | - | WP_034946436.1 | -
DDCAt2pp: Dodecanoate transport via proton symport | Dodecanoate (n-C12:0) [periplasm] + H+ [periplasm] -> Dodecanoate (n-C12:0) [cytosol] + H+ [cytosol] | several | - | WP_034948138.1 | -
DSERt2: D-serine transport via proton symport | H+ [extracellular space] + D-Serine [extracellular space] <-> H+ [cytosol] + D-Serine [cytosol] | several | - | WP_034946436.1 | -
FE2abc: Iron (II) transport via ABC system | ATP [cytosol] + H2O [cytosol] + Fe2+ [extracellular space] -> ADP [cytosol] + Fe2+ [cytosol] + H+ [cytosol] + Phosphate [cytosol] | several | - | WP_034947492.1 or (WP_017802589.1 and WP_034950091.1) | -
FE3abc: Iron (III) transport via ABC system | ATP [cytosol] + H2O [cytosol] + Fe3+ [extracellular space] -> ADP [cytosol] + Fe3+ [cytosol] + H+ [cytosol] + Phosphate [cytosol] | several | 3.6.3.30 | WP_017802589.1 and WP_034950091.1 | -
FE3t: Ferric iron uptake, plasma membrane | Fe3+ [extracellular space] -> Fe3+ [cytosol] | several | - | WP_034950800.1 and WP_034950802.1 and WP_034950806.1 | -
FRUpts: D-fructose transport via PEP:Pyr PTS | Phosphoenolpyruvate [cytosol] + D-Fructose [extracellular space] -> D-Fructose 1-phosphate [cytosol] + Pyruvate [cytosol] | several | - | WP_034917307.1 or (WP_034916691.1 and WP_034917307.1 and WP_034917312.1) or (WP_034915981.1 and WP_034916267.1 and WP_034943001.1 and WP_034943940.1) | -
GALabc: D-galactose transport via ABC system | ATP [cytosol] + H2O [cytosol] + D-Galactose [extracellular space] -> ADP [cytosol] + D-Galactose [cytosol] + H+ [cytosol] + Phosphate [cytosol] | several | 3.6.3.17 | WP_034915953.1 and WP_034943017.1 and WP_034943018.1 | -
GALCTNt2r: D-galactonate transport via proton symport, reversible | D-Galactonate [extracellular space] + H+ [extracellular space] <-> D-Galactonate [cytosol] + H+ [cytosol] | several | - | WP_051937200.1 | -
GALt2: D galactose transport in via proton symport | D-Galactose [extracellular space] + H+ [extracellular space] -> D-Galactose [cytosol] + H+ [cytosol] | several | - | WP_034916827.1 or WP_034944932.1 | -
GALURt2r: D-galacturonate transport via proton symport, reversible | D-Galacturonate [extracellular space] + H+ [extracellular space] <-> D-Galacturonate [cytosol] + H+ [cytosol] | several | - | WP_034943027.1 or WP_034944695.1 or WP_034948422.1 | -
GAMpts: D-glucosamine transport via PEP:Pyr PTS | Phosphoenolpyruvate [cytosol] + D-Glucosamine [extracellular space] -> D-Glucosamine 6-phosphate [cytosol] + Pyruvate [cytosol] | several | - | WP_034915313.1 and WP_034916267.1 and WP_034943940.1 and WP_034944822.1 and WP_034944824.1 | -
GLCabc: D-glucose transport via ABC system | ATP [cytosol] + H2O [cytosol] + D-Glucose [extracellular space] -> ADP [cytosol] + D-Glucose [cytosol] + H+ [cytosol] + Phosphate [cytosol] | several | 3.6.3.17 | WP_034945129.1 and WP_034945131.1 and WP_034950174.1 | -
GLCNt2r: D-gluconate transport via proton symport, reversible | D-Gluconate [extracellular space] + H+ [extracellular space] <-> D-Gluconate [cytosol] + H+ [cytosol] | several | - | WP_034918992.1 | -
GLCpts: D-glucose transport via PEP:Pyr PTS | Phosphoenolpyruvate [cytosol] + D-Glucose [extracellular space] -> D-Glucose 6-phosphate [cytosol] + Pyruvate [cytosol] | several | - | (WP_034916267.1 and WP_034916269.1 and WP_034943940.1 and WP_034944141.1) or (WP_034916267.1 and WP_034916269.1 and WP_034943940.1 and WP_034949081.1) or (WP_034915313.1 and WP_034916267.1 and WP_034943940.1 and WP_034944822.1 and WP_034944824.1) | -
GLCURt2r: D-glucuronate transport via proton symport, reversible | D-Glucuronate [extracellular space] + H+ [extracellular space] <-> D-Glucuronate [cytosol] + H+ [cytosol] | several | - | WP_034943027.1 or WP_034944695.1 or WP_034945427.1 or WP_034948422.1 | -
GLNabc: L-glutamine transport via ABC system | ATP [cytosol] + H2O [cytosol] + L-Glutamine [extracellular space] -> ADP [cytosol] + L-Glutamine [cytosol] + H+ [cytosol] + Phosphate [cytosol] | several | 3.6.3.21 | (WP_034913284.1 and WP_034949836.1 and WP_034950553.1) or (WP_034911502.1 and WP_034912530.1 and WP_034946019.1 and WP_034950570.1) | -
GLUabc: L-glutamate transport via ABC system | ATP [cytosol] + H2O [cytosol] + L-Glutamate [extracellular space] -> ADP [cytosol] + L-Glutamate [cytosol] + H+ [cytosol] + Phosphate [cytosol] | several | 3.6.3.21 | WP_034950553.1 and WP_034950570.1 | -
GLUt2r: L glutamate transport via proton symport  reversible | L-Glutamate [extracellular space] + H+ [extracellular space] <-> L-Glutamate [cytosol] + H+ [cytosol] | several | - | WP_034945921.1 | -
GLUt4: Na+/glutamate symport | L-Glutamate [extracellular space] + Sodium [extracellular space] -> L-Glutamate [cytosol] + Sodium [cytosol] | several | - | WP_034947859.1 | -
GLYabcpp: Glycine transport via ABC system | ATP [cytosol] + H2O [cytosol] + Glycine [periplasm] -> ADP [cytosol] + Glycine [cytosol] + H+ [cytosol] + Phosphate [cytosol] | several | - | WP_034917407.1 and WP_034917413.1 and WP_034917417.1 and WP_034946895.1 | -
GLYBabc: Glycine betaine transport via ABC system | ATP [cytosol] + H2O [cytosol] + Glycine betaine [extracellular space] -> ADP [cytosol] + Glycine betaine [cytosol] + H+ [cytosol] + Phosphate [cytosol] | several | - | WP_034913605.1 and WP_034944939.1 and WP_034944992.1 and WP_052118366.1 | -
GLYBt2r: Glycine betaine transport via proton symport, reversible | Glycine betaine [extracellular space] + H+ [extracellular space] <-> Glycine betaine [cytosol] + H+ [cytosol] | several | - | - | -
HDCAt2: Hexadecanoate transport via proton symport | H+ [extracellular space] + Hexadecanoate (n-C16:0) [extracellular space] -> H+ [cytosol] + Hexadecanoate (n-C16:0) [cytosol] | several | - | WP_034916202.1 | -
HDCAt2pp: Hexadecanoate transport via proton symport | H+ [periplasm] + Hexadecanoate (n-C16:0) [periplasm] -> H+ [cytosol] + Hexadecanoate (n-C16:0) [cytosol] | several | - | WP_034915894.1 or WP_034916202.1 | -
HGt: Mercury transport | Hg2+ [extracellular space] <-> Hg2+ [cytosol] | several | - | - | -
HISabc: L-histidine transport via ABC system | ATP [cytosol] + H2O [cytosol] + L-Histidine [extracellular space] -> ADP [cytosol] + H+ [cytosol] + L-Histidine [cytosol] + Phosphate [cytosol] | several | 3.6.3.21 | WP_034916136.1 and WP_034944398.1 and WP_034944400.1 and WP_034944403.1 | -
HISt2r: L histidine reversible transport via proton symport | H+ [extracellular space] + L-Histidine [extracellular space] <-> H+ [cytosol] + L-Histidine [cytosol] | several | - | WP_034912297.1 | -
HQNt6: Hydroquinone transport inout via proton symport | H+ [extracellular space] + Hydroquinone [extracellular space] <-> H+ [cytosol] + Hydroquinone [cytosol] | several | - | - | -
ILEabc: L-isoleucine transport via ABC system | ATP [cytosol] + H2O [cytosol] + L-Isoleucine [extracellular space] -> ADP [cytosol] + H+ [cytosol] + L-Isoleucine [cytosol] + Phosphate [cytosol] | several | - | WP_034917703.1 and WP_034917708.1 and WP_034945008.1 and WP_034945011.1 and WP_034945014.1 | -
ILEt2r: L isoleucine reversible transport via proton symport | H+ [extracellular space] + L-Isoleucine [extracellular space] <-> H+ [cytosol] + L-Isoleucine [cytosol] | several | - | WP_034947004.1 | -
INSTt2: Inositol transport in via proton symport | H+ [extracellular space] + Myo-Inositol [extracellular space] <-> H+ [cytosol] + Myo-Inositol [cytosol] | several | - | WP_034947977.1 | -
Kabc: Potassium ABC transporter | ATP [cytosol] + H2O [cytosol] + Potassium [extracellular space] -> ADP [cytosol] + H+ [cytosol] + Potassium [cytosol] + Phosphate [cytosol] | several | 3.6.3.12 | WP_034916458.1 and WP_034949509.1 and WP_034949510.1 | -
LEUabc: L-leucine transport via ABC system | ATP [cytosol] + H2O [cytosol] + L-Leucine [extracellular space] -> ADP [cytosol] + H+ [cytosol] + L-Leucine [cytosol] + Phosphate [cytosol] | several | - | WP_034917703.1 and WP_034917708.1 and WP_034945008.1 and WP_034945011.1 and WP_034945014.1 | -
LEUt2r: L leucine reversible transport via proton symport | H+ [extracellular space] + L-Leucine [extracellular space] <-> H+ [cytosol] + L-Leucine [cytosol] | several | - | WP_034947004.1 | -
LEUt4rpp: L-leucine transport in via sodium symport | L-Leucine [periplasm] + Sodium [periplasm] <-> L-Leucine [cytosol] + Sodium [cytosol] | several | - | WP_034947004.1 | -
L_LACt3: L LACt3 | L-Lactate [cytosol] + H+ [extracellular space] -> H+ [cytosol] + L-Lactate [extracellular space] | several | - | WP_034948725.1 | -
LYSt3r: L lysine transport out via proton antiport reversible | L-Lysine [cytosol] + H+ [extracellular space] -> H+ [cytosol] + L-Lysine [extracellular space] | several | - | WP_034948990.1 | -
MALTabc: Maltose transport via ABC system | ATP [cytosol] + H2O [cytosol] + Maltose [extracellular space] -> ADP [cytosol] + H+ [cytosol] + Maltose [cytosol] + Phosphate [cytosol] | several | 3.6.3.19 | WP_034945129.1 and WP_034945131.1 and WP_034950174.1 | -
MALTHPabc | ATP [cytosol] + H2O [cytosol] + Maltoheptaose [extracellular space] -> ADP [cytosol] + H+ [cytosol] + Maltoheptaose [cytosol] + Phosphate [cytosol] | several | - | WP_034945129.1 and WP_034945131.1 and WP_034950174.1 | -
MANpts: D-mannose transport via PEP:Pyr PTS | Phosphoenolpyruvate [cytosol] + D-Mannose [extracellular space] -> D-Mannose 6-phosphate [cytosol] + Pyruvate [cytosol] | several | - | (WP_034916691.1 and WP_034917307.1 and WP_034917312.1) or (WP_034915313.1 and WP_034916267.1 and WP_034943940.1 and WP_034944822.1 and WP_034944824.1) | -
METabc: L-methionine transport via ABC system | ATP [cytosol] + H2O [cytosol] + L-Methionine [extracellular space] -> ADP [cytosol] + H+ [cytosol] + L-Methionine [cytosol] + Phosphate [cytosol] | several | - | (WP_034912495.1 and WP_034949570.1 and WP_034949572.1) or (WP_034947765.1 and WP_034947768.1 and WP_034947770.1) | -
MGt5: Magnesium transport in/out via permease (no H+) | Magnesium [extracellular space] -> Magnesium [cytosol] | several | - | WP_034943838.1 | -
MNabc: Manganese transport via ABC system | ATP [cytosol] + H2O [cytosol] + Mn2+ [extracellular space] -> ADP [cytosol] + H+ [cytosol] + Mn2+ [cytosol] + Phosphate [cytosol] | several | 3.6.3.35 | WP_034943367.1 or (WP_034946297.1 and WP_034946320.1 and WP_052118413.1) | -
MNLpts: Mannitol transport via PEP:Pyr PTS | Phosphoenolpyruvate [cytosol] + D-Mannitol [extracellular space] -> D-Mannitol 1-phosphate [cytosol] + Pyruvate [cytosol] | several | - | WP_034916267.1 and WP_034943940.1 and WP_034947230.1 | -
MNt2: Manganese transport in via proton symport | H+ [extracellular space] + Mn2+ [extracellular space] -> H+ [cytosol] + Mn2+ [cytosol] | several | - | WP_034948419.1 | -
NAt3_2: Sodium proton antiporter (H:NA is 2) | Sodium [cytosol] + 2 H+ [extracellular space] -> 2 H+ [cytosol] + Sodium [extracellular space] | several | - | WP_034949310.1 | -
NIabc: Nickel transport via ABC system | ATP [cytosol] + H2O [cytosol] + Nickel [extracellular space] -> ADP [cytosol] + H+ [cytosol] + Nickel [cytosol] + Phosphate [cytosol] | several | 3.6.3.24 | WP_017802624.1 | -
OCDCAt2: Octadecanoate transport via proton symport | H+ [extracellular space] + Octadecanoate (n-C18:0) [extracellular space] -> H+ [cytosol] + Octadecanoate (n-C18:0) [cytosol] | several | - | WP_034916202.1 | -
OCDCAt2pp: Octadecanoate transport via proton symport | H+ [periplasm] + Octadecanoate (n-C18:0) [periplasm] -> H+ [cytosol] + Octadecanoate (n-C18:0) [cytosol] | several | - | WP_034948113.1 | -
OCDCEAt2pp: Octadecenoate transport via proton symport | H+ [periplasm] + Octadecenoate (n-C18:1) [periplasm] -> H+ [cytosol] + Octadecenoate (n-C18:1) [cytosol] | several | - | WP_034948113.1 | -
PHEt2r: L phenylalanine reversible transport via proton symport | H+ [extracellular space] + L-Phenylalanine [extracellular space] <-> H+ [cytosol] + L-Phenylalanine [cytosol] | several | - | WP_034912297.1 | -
PIabc: Phosphate transport via ABC system | ATP [cytosol] + H2O [cytosol] + Phosphate [extracellular space] -> ADP [cytosol] + H+ [cytosol] + 2 Phosphate [cytosol] | several | 3.6.3.27 | WP_034918179.1 and WP_034918184.1 and WP_034945355.1 and WP_034945358.1 | -
PIt7: Phosphate transport in/out via three Na+ symporter | 3 Sodium [extracellular space] + Phosphate [extracellular space] -> 3 Sodium [cytosol] + Phosphate [cytosol] | several | - | WP_034911407.1 | -
PROabc: L-proline transport via ABC system | ATP [cytosol] + H2O [cytosol] + L-Proline [extracellular space] -> ADP [cytosol] + H+ [cytosol] + Phosphate [cytosol] + L-Proline [cytosol] | several | - | WP_034949978.1 and WP_034949981.1 and WP_034949983.1 | -
PTRCabc: Putrescine transport via ABC system | ATP [cytosol] + H2O [cytosol] + Putrescine [extracellular space] -> ADP [cytosol] + H+ [cytosol] + Phosphate [cytosol] + Putrescine [cytosol] | several | 3.6.3.31 | WP_034913728.1 and WP_034945595.1 and WP_034945597.1 and WP_034945600.1 | -
RIBabc: D-ribose transport via ABC system | ATP [cytosol] + H2O [cytosol] + D-Ribose [extracellular space] -> ADP [cytosol] + H+ [cytosol] + Phosphate [cytosol] + D-Ribose [cytosol] | several | 3.6.3.17 | (WP_034944421.1 and WP_034947595.1 and WP_034948658.1) or (WP_034945129.1 and WP_034945131.1 and WP_034950174.1) or (WP_034919575.1 and WP_034945414.1 and WP_034945415.1 and WP_034945416.1) or (WP_034944196.1 and WP_034944198.1 and WP_034944200.1 and WP_034950744.1) | -
SERt2r: L serine reversible transport via proton symport | H+ [extracellular space] + L-Serine [extracellular space] <-> H+ [cytosol] + L-Serine [cytosol] | several | - | WP_034944918.1 | -
SKMt2 | H+ [extracellular space] + Shikimate [extracellular space] <-> H+ [cytosol] + Shikimate [cytosol] | several | - | WP_034917901.1 | -
SO4t2: Sulfate transport in via proton symport | H+ [extracellular space] + Sulfate [extracellular space] -> H+ [cytosol] + Sulfate [cytosol] | several | - | WP_034914328.1 or WP_034915979.1 | -
SPMDt2pp: Spermidine transport in via proton symport | H+ [periplasm] + Spermidine [periplasm] -> H+ [cytosol] + Spermidine [cytosol] | several | - | - | -
St: Sulfur diffusion | Sulfur [extracellular space] <-> Sulfur [cytosol] | several | - | none (spontaneous) | -
SUCpts: Sucrose transport via PEP:Pyr PTS | Phosphoenolpyruvate [cytosol] + Sucrose [extracellular space] -> Pyruvate [cytosol] + Sucrose 6-phosphate [cytosol] | several | - | WP_034916691.1 and WP_034917312.1 and WP_034947030.1 | -
SULabc: Sulfate transport via ABC system | ATP [cytosol] + H2O [cytosol] + Sulfate [extracellular space] -> ADP [cytosol] + H+ [cytosol] + Phosphate [cytosol] + Sulfate [cytosol] | several | 3.6.3.25 | (WP_034943921.1 and WP_034943923.1 and WP_034943925.1 and WP_052118346.1) or (WP_034943206.1 and WP_034943921.1 and WP_034943923.1 and WP_034943925.1 and WP_034943946.1) | -
TAURabc: Taurine transport via ABC system | ATP [cytosol] + H2O [cytosol] + Taurine [extracellular space] -> ADP [cytosol] + H+ [cytosol] + Phosphate [cytosol] + Taurine [cytosol] | several | 3.6.3.36 | WP_034917536.1 and WP_034917539.1 and WP_034917542.1 | -
THMabc: Thiamine transport via ABC system | ATP [cytosol] + H2O [cytosol] + Thiamin [extracellular space] -> ADP [cytosol] + H+ [cytosol] + Phosphate [cytosol] + Thiamin [cytosol] | several | - | WP_034945786.1 and WP_034945789.1 and WP_034945816.1 | -
THMDt2: Thymidine transport in via proton symport | H+ [extracellular space] + Thymidine [extracellular space] -> H+ [cytosol] + Thymidine [cytosol] | several | - | WP_034948156.1 | -
TREabc: Trehalose  transport via ABC system | ATP [cytosol] + H2O [cytosol] + Trehalose [extracellular space] -> ADP [cytosol] + H+ [cytosol] + Phosphate [cytosol] + Trehalose [cytosol] | several | - | WP_034945129.1 and WP_034945131.1 and WP_034950174.1 | -
TRPt2r: L tryptophan reversible transport via proton symport | H+ [extracellular space] + L-Tryptophan [extracellular space] <-> H+ [cytosol] + L-Tryptophan [cytosol] | several | - | WP_034912297.1 | -
TSULabc: Thiosulfate transport via ABC system | ATP [cytosol] + H2O [cytosol] + Thiosulfate [extracellular space] -> ADP [cytosol] + H+ [cytosol] + Phosphate [cytosol] + Thiosulfate [cytosol] | several | 3.6.3.25 | (WP_034943206.1 and WP_034943921.1 and WP_034943923.1 and WP_034943925.1) or (WP_034943921.1 and WP_034943923.1 and WP_034943925.1 and WP_052118346.1) | -
TTDCAt2: Tetradecanoate transport via proton symport | H+ [extracellular space] + Tetradecanoate (n-C14:0) [extracellular space] -> H+ [cytosol] + Tetradecanoate (n-C14:0) [cytosol] | several | - | WP_034916202.1 | -
TTDCAt2pp: Tetradecanoate transport via proton symport | H+ [periplasm] + Tetradecanoate (n-C14:0) [periplasm] -> H+ [cytosol] + Tetradecanoate (n-C14:0) [cytosol] | several | - | WP_034948138.1 | -
TYRt2r: L tyrosine reversible transport via proton symport | H+ [extracellular space] + L-Tyrosine [extracellular space] <-> H+ [cytosol] + L-Tyrosine [cytosol] | several | - | WP_034912297.1 | -
URAt2: Uracil transport in via proton symport | H+ [extracellular space] + Uracil [extracellular space] -> H+ [cytosol] + Uracil [cytosol] | several | - | WP_034916336.1 | -
URATEt_1: Urate permease | H+ [extracellular space] + Urate [extracellular space] <-> H+ [cytosol] + Urate [cytosol] | several | - | - | -
VALabc: L-valine transport via ABC system | ATP [cytosol] + H2O [cytosol] + L-Valine [extracellular space] -> ADP [cytosol] + H+ [cytosol] + Phosphate [cytosol] + L-Valine [cytosol] | several | - | WP_034917703.1 and WP_034917708.1 and WP_034945008.1 and WP_034945011.1 and WP_034945014.1 | -
VALt2r: L valine reversible transport via proton symport | H+ [extracellular space] + L-Valine [extracellular space] <-> H+ [cytosol] + L-Valine [cytosol] | several | - | WP_034947004.1 | -
XANt2: Xanthine transport in via proton symport | H+ [extracellular space] + Xanthine [extracellular space] -> H+ [cytosol] + Xanthine [cytosol] | several | - | WP_034943119.1 or WP_052118369.1 | -
XYLabc: D-xylose transport via ABC system | ATP [cytosol] + H2O [cytosol] + D-Xylose [extracellular space] -> ADP [cytosol] + H+ [cytosol] + Phosphate [cytosol] + D-Xylose [cytosol] | several | - | WP_034945129.1 and WP_034945131.1 and WP_034950174.1 | -
XYLt2: D-xylose transport in via proton symport | H+ [extracellular space] + D-Xylose [extracellular space] -> H+ [cytosol] + D-Xylose [cytosol] | several | - | WP_034944932.1 | -
ZNabc: Zinc transport via ABC system | ATP [cytosol] + H2O [cytosol] + Zinc [extracellular space] -> ADP [cytosol] + H+ [cytosol] + Phosphate [cytosol] + Zinc [cytosol] | several | 3.6.3.5 | WP_034943367.1 or (WP_034946297.1 and WP_034946320.1 and WP_052118413.1) | -
FORt2: Formate transport in via proton symport | Formate [extracellular space] + H+ [extracellular space] -> Formate [cytosol] + H+ [cytosol] | several | - | WP_034913795.1 | -
FORti: Formate transport via diffusion | Formate [cytosol] -> Formate [extracellular space] | several | - | WP_034913795.1 | -
NO2t2r: Nitrite transport in via proton symport, reversible | H+ [extracellular space] + Nitrite [extracellular space] <-> H+ [cytosol] + Nitrite [cytosol] | several | - | WP_034947914.1 | -
NO3t7: Nitrate transport in via nitrite antiport | Nitrite [cytosol] + Nitrate [extracellular space] -> Nitrate [cytosol] + Nitrite [extracellular space] | several | - | WP_034947914.1 | -